A KEGG organism pathway
Organism: Sturnira hondurensis (Eukaryotes > Animals > Mammals > Chiroptera)
The steps and any description are KEGG's general ones. This genome's genes are matched to them by orthology.

Reaction sequence 1:
1. Uracil <=> 5,6-Dihydrouracil. 5,6-Dihydrouracil + NADP+ <=> Uracil + NADPH + H+ (R00978, EC 1.3.1.2). Catalysed by dihydropyrimidine dehydrogenase (NADP+): DPYD (118990649).
2. 5,6-Dihydrouracil <=> 3-Ureidopropionate. 5,6-Dihydrouracil + H2O <=> 3-Ureidopropionate (R02269, EC 3.5.2.2). Catalysed by dihydropyrimidinase: DPYS (118988590).
3. 3-Ureidopropionate <=> beta-Alanine. 3-Ureidopropionate + H2O <=> beta-Alanine + CO2 + Ammonia (R00905, EC 3.5.1.6). Catalysed by beta-ureidopropionase: UPB1 (119001884).
4. New starting compound: Thymine => (R)-5,6-Dihydrothymine. (R)-5,6-Dihydrothymine + NADP+ <=> Thymine + NADPH + H+ (R01415, EC 1.3.1.2). Catalysed by dihydropyrimidine dehydrogenase (NADP+): DPYD.
5. (R)-5,6-Dihydrothymine => (R)-3-Ureidoisobutyrate. (R)-5,6-Dihydrothymine + H2O <=> (R)-3-Ureidoisobutyrate (R03055, EC 3.5.2.2). Catalysed by dihydropyrimidinase: DPYS.
6. (R)-3-Ureidoisobutyrate => (R)-3-Amino-2-methylpropanoate. (R)-3-Ureidoisobutyrate + H2O <=> (R)-3-Amino-2-methylpropanoate + CO2 + Ammonia (R04666, EC 3.5.1.6). Catalysed by beta-ureidopropionase: UPB1.

Reaction sequence 2 (genes listed for only part of it):
1. Propanoyl-CoA <=> Propenoyl-CoA. Electron-transferring flavoprotein + Propanoyl-CoA <=> Reduced electron-transferring flavoprotein + Propenoyl-CoA (R04432, EC 1.3.8.1). Catalysed by butyryl-CoA dehydrogenase: ACADS (118991187). Alternatively: Propanoyl-CoA + Oxygen <=> Propenoyl-CoA + Hydrogen peroxide (R12356, EC 1.3.3.6). Catalysed by acyl-CoA oxidase: ACOX3 (118987363), ACOX1 (119000287).
2. Propenoyl-CoA <=> 3-Hydroxypropionyl-CoA. 3-Hydroxypropionyl-CoA <=> Propenoyl-CoA + H2O (R03045, EC 4.2.1.17). Catalysed by enoyl-CoA hydratase: ECHS1 (118990590); enoyl-CoA hydratase / 3-hydroxyacyl-CoA dehydrogenase / 3,2-trans-enoyl-CoA isomerase: EHHADH (119004236); enoyl-CoA hydratase / long-chain 3-hydroxyacyl-CoA dehydrogenase: HADHA (119001366).
3. 3-Hydroxypropionyl-CoA <=> 3-Hydroxypropanoate. 3-Hydroxypropanoate + CoA <=> 3-Hydroxypropionyl-CoA + H2O (R03158, EC 3.1.2.4). Catalysed by 3-hydroxyisobutyryl-CoA hydrolase: HIBCH (118985306).
4. 3-Hydroxypropanoate <=> 3-Oxopropanoate. Reaction R01608. No gene is listed for this step.
5. 3-Oxopropanoate => Acetyl-CoA. 3-Oxopropanoate + CoA + NAD+ <=> Acetyl-CoA + CO2 + NADH + H+ (R00705, EC 1.2.1.18, 1.2.1.27). Catalysed by malonate-semialdehyde dehydrogenase (acetylating) / methylmalonate-semialdehyde dehydrogenase: ALDH6A1 (118976762). Alternatively: 3-Oxopropanoate + CoA + NADP+ <=> Acetyl-CoA + CO2 + NADPH + H+ (R00706, EC 1.2.1.18). Catalysed by malonate-semialdehyde dehydrogenase (acetylating) / methylmalonate-semialdehyde dehydrogenase: ALDH6A1.

Further reactions:
- beta-Alanine <=> 3-Oxopropanoate. beta-Alanine + 2-Oxoglutarate <=> 3-Oxopropanoate + L-Glutamate (R00908, EC 2.6.1.19). Catalysed by 4-aminobutyrate aminotransferase / (S)-3-amino-2-methylpropionate transaminase: ABAT (118975827).
- beta-Alanine <=> beta-Alanyl-L-lysine. ATP + L-Lysine + beta-Alanine <=> ADP + Orthophosphate + beta-Alanyl-L-lysine (R00910, EC 6.3.2.11). Catalysed by carnosine synthase: CARNS1 (118991816).
- beta-Alanine => beta-Alanyl-L-arginine. ATP + L-Arginine + beta-Alanine <=> ADP + Orthophosphate + beta-Alanyl-L-arginine (R00912, EC 6.3.2.11). Catalysed by carnosine synthase: CARNS1.
- beta-Alanine => Carnosine. ATP + L-Histidine + beta-Alanine <=> ADP + Orthophosphate + Carnosine (R01164, EC 6.3.2.11). Catalysed by carnosine synthase: CARNS1.
- Carnosine => beta-Alanine + L-Histidine. Carnosine + H2O <=> beta-Alanine + L-Histidine (R01166, EC 3.4.13.18, 3.4.13.20). Catalysed by beta-Ala-His dipeptidase: CNDP1 (118979685); cytosolic nonspecific dipeptidase: CNDP2 (118979672).
- beta-Alanine => beta-Alanyl-N(pi)-methyl-L-histidine. ATP + N(pi)-Methyl-L-histidine + beta-Alanine <=> ADP + Orthophosphate + beta-Alanyl-N(pi)-methyl-L-histidine (R03286, EC 6.3.2.11). Catalysed by carnosine synthase: CARNS1.
- beta-Alanyl-N(pi)-methyl-L-histidine => beta-Alanine. beta-Alanyl-N(pi)-methyl-L-histidine + H2O <=> beta-Alanine + N(pi)-Methyl-L-histidine (R03288, EC 3.4.13.20). Catalysed by beta-Ala-His dipeptidase: CNDP1.
- L-Aspartate => beta-Alanine. L-Aspartate <=> beta-Alanine + CO2 (R00489, EC 4.1.1.11, 4.1.1.15). Catalysed by glutamate decarboxylase: GAD2 (118980559), GAD1 (118985717); sulfinoalanine decarboxylase / aspartate 1-decarboxylase: GADL1 (119004083).
- Malonyl-CoA => Acetyl-CoA. Malonyl-CoA <=> Acetyl-CoA + CO2 (R00233, EC 4.1.1.9). Catalysed by malonyl-CoA decarboxylase: MLYCD (118983025).
- Spermine => Spermidine + 3-Aminopropanal. Spermine + Oxygen + H2O <=> Spermidine + 3-Aminopropanal + Hydrogen peroxide (R09076, EC 1.5.3.16). Catalysed by spermine oxidase: SMOX (118990895).
- 3-Aminopropanal => beta-Alanine. 3-Aminopropanal + NAD+ + H2O <=> beta-Alanine + NADH + H+ (R00904, EC 1.2.1.3, 1.2.1.5). Catalysed by aldehyde dehydrogenase (NAD+): ALDH1B1 (118979740), 118981744, ALDH2 (118991102), ALDH3A2 (119002789); aldehyde dehydrogenase (NAD(P)+): ALDH3A1 (118976089), 118998380, ALDH3B1 (118998382); aldehyde dehydrogenase family 9 member A1: ALDH9A1 (118979265); aldehyde dehydrogenase family 7 member A1: ALDH7A1 (118974985).
- 4-Aminobutyraldehyde => 4-Aminobutanoate. 4-Aminobutyraldehyde + NAD+ + H2O <=> 4-Aminobutanoate + NADH + H+ (R02549, EC 1.2.1.3). Catalysed by aldehyde dehydrogenase (NAD+): ALDH1B1, 118981744, ALDH2, ALDH3A2; aldehyde dehydrogenase family 9 member A1: ALDH9A1; aldehyde dehydrogenase family 7 member A1: ALDH7A1.
- 1,3-Diaminopropane => 3-Aminopropanal. 1,3-Diaminopropane + Oxygen + H2O <=> 3-Aminopropanal + Ammonia + Hydrogen peroxide (R03139, EC 1.4.3.21). Catalysed by primary-amine oxidase: AOC3 (118978201), AOC2 (118978202).

This pathway is beta-Alanine metabolism - Sturnira hondurensis.
KEGG pathway shon00410
Class: Metabolism > Metabolism of other amino acids

Modules complete in this genome:
- Pyrimidine degradation, uracil => beta-alanine, thymine => 3-aminoisobutanoate (M00046)
